Organism: Elaeis guineensis
Source: MapMan bin assignment (PLAZA 5.0)

Component LSm1 (2):
p5.00_sc00035_p0171, p5.00_sc00036_p0062

Component LSm2 (1):
p5.00_sc00056_p0004

Component LSm4 (1):
p5.00_sc00070_p0097

Component LSm5 (1):
p5.00_sc00022_p0091

Component LSm6 (1):
p5.00_sc00073_p0067

Component LSm7 (2):
p5.00_sc00037_p0159, p5.00_sc00020_p0180

Component LSm8 (2):
p5.00_sc00008_p0176, p5.00_sc00070_p0058

MapMan bin: RNA processing > pre-mRNA splicing > U6-associated LSm accessory ribonucleoprotein complex
Identifier: 16.2.3
Parent bin: RNA processing > pre-mRNA splicing
Child terms with annotated genes: RNA processing > pre-mRNA splicing > U6-associated LSm accessory ribonucleoprotein complex > component LSm1 (2); RNA processing > pre-mRNA splicing > U6-associated LSm accessory ribonucleoprotein complex > component LSm2 (1); RNA processing > pre-mRNA splicing > U6-associated LSm accessory ribonucleoprotein complex > component LSm4 (1); RNA processing > pre-mRNA splicing > U6-associated LSm accessory ribonucleoprotein complex > component LSm5 (1); RNA processing > pre-mRNA splicing > U6-associated LSm accessory ribonucleoprotein complex > component LSm6 (1); RNA processing > pre-mRNA splicing > U6-associated LSm accessory ribonucleoprotein complex > component LSm7 (2); RNA processing > pre-mRNA splicing > U6-associated LSm accessory ribonucleoprotein complex > component LSm8 (2)
